Organism: Jeotgalicoccus saudimassiliensis 13MG44, genome GCF_000756715.1 (Bacilli); 2 of 8 orthologous groups of one pathway present.

- CysE, Serine acetyltransferase (COG1045; EC 2.3.1.30): RZ44_RS08780 (WP_035810489.1, 218 aa)
  L-serine + acetyl-CoA = O-acetyl-L-serine + CoA
- CysK, Cysteine synthase (COG0031; EC 2.5.1.47): RZ44_RS08670 (WP_035810445.1, 311 aa)
  O-acetyl-L-serine + hydrogen sulfide = L-cysteine + acetate
Not found in this genome: CysN (COG2895), MET3 (COG2046), CysC (COG0529), CysH (COG0175), CysJ (COG0369), CysI (COG0155)

Pathway or system: Cysteine biosynthesis.
